XMP biosynthesis via salvage pathway in Sodalis praecaptivus

Class: Purine metabolism. Proteins placed by automatic annotation (unreviewed entries).

Sub-pathway: XMP from xanthine
Step 1 of 1: xanthine phosphoribosyltransferase (EC 2.4.2.22); hypoxanthine phosphoribosyltransferase (EC 2.4.2.8). Genes: gpt (Sant_3146, W0HWJ4)
  XMP + diphosphate = xanthine + 5-phospho-alpha-D-ribose 1-diphosphate [RHEA:10800]
  IMP + diphosphate = hypoxanthine + 5-phospho-alpha-D-ribose 1-diphosphate [RHEA:17973]
  GMP + diphosphate = guanine + 5-phospho-alpha-D-ribose 1-diphosphate [RHEA:25424]
